One subsystem of EMBL GEMs Bathymodiolus platifrons methanotrophic gill symbiont HPD1508 B01 01, a genome-scale metabolic model of Bathymodiolus platifrons methanotrophic gill symbiont HPD1508 B01 01: 31 reactions and 25 genes.
The model file names no subsystems; reactions are grouped by the subsystem or pathway that their identifiers have in BiGG, VMH, KEGG or MetaCyc, so a group may be only a fragment of its pathway.

1. 2 Phosphoglycolate transport inout via proton symport
   H+ [extracellular space] + 2-Phosphoglycolate [extracellular space] ⇌ 2-Phosphoglycolate [cytosol] + H+ [cytosol]

2. L asparagine reversible transport via proton symport
   L-Asparagine [extracellular space] + H+ [extracellular space] ⇌ L-Asparagine [cytosol] + H+ [cytosol]

3. L aspartate reversible transport via proton symport
   L-Aspartate [extracellular space] + H+ [extracellular space] ⇌ L-Aspartate [cytosol] + H+ [cytosol]
   Genes: WP_087870116.1

4. Cadminum transport out via antiport
   Cadmium [cytosol] + H+ [extracellular space] + Potassium [extracellular space] → H+ [cytosol] + Potassium [cytosol] + Cadmium [extracellular space]

5. Citrulline reversible transport via proton symport
   H+ [extracellular space] + L-Citrulline [extracellular space] ⇌ L-Citrulline [cytosol] + H+ [cytosol]

6. Citrate transport in via Ni complex
   Citrate [extracellular space] + H+ [extracellular space] + Nickel [extracellular space] → Citrate [cytosol] + H+ [cytosol] + Nickel [cytosol]

7. Copper export via ATPase, EC 3.6.3.4
   ATP [cytosol] + Cu2+ [cytosol] + H2O [cytosol] → ADP [cytosol] + H+ [cytosol] + Phosphate [cytosol] + Cu2+ [extracellular space]
   Genes: WP_087868529.1 or WP_087869427.1

8. Dodecanoate transport via proton symport
   Dodecanoate (n-C12:0) [periplasm] + H+ [periplasm] → Dodecanoate (n-C12:0) [cytosol] + H+ [cytosol]

9. Iron (II) transport via ABC system
   ATP [cytosol] + H2O [cytosol] + Fe2+ [extracellular space] → ADP [cytosol] + Fe2+ [cytosol] + H+ [cytosol] + Phosphate [cytosol]
   Genes: WP_087869674.1

10. Folate transport via proton simport
   H+ [extracellular space] + Folate [extracellular space] ⇌ H+ [cytosol] + Folate [cytosol]

11. Formate transport in via proton symport
   Formate [extracellular space] + H+ [extracellular space] → Formate [cytosol] + H+ [cytosol]
   Genes: WP_087868722.1

12. L glutamate transport via proton symport  reversible
   L-Glutamate [extracellular space] + H+ [extracellular space] ⇌ L-Glutamate [cytosol] + H+ [cytosol]
   Genes: WP_087870116.1

13. Na+/glutamate symport
   L-Glutamate [extracellular space] + Sodium [extracellular space] → L-Glutamate [cytosol] + Sodium [cytosol]
   Genes: WP_087870116.1

14. Glycerol-3-phosphate : phosphate antiporter
   Phosphate [cytosol] + Glycerol 3-phosphate [extracellular space] → Glycerol 3-phosphate [cytosol] + Phosphate [extracellular space]

15. Hexadecanoate transport via proton symport
   H+ [periplasm] + Hexadecanoate (n-C16:0) [periplasm] → H+ [cytosol] + Hexadecanoate (n-C16:0) [cytosol]

16. Ydroxyphenylacetate transport in via proton symporter
   H+ [extracellular space] + 4-Hydroxyphenylacetate [extracellular space] ⇌ H+ [cytosol] + 4-Hydroxyphenylacetate [cytosol]

17. Potassium transport via uniport (facilitated diffusion)
   Potassium [extracellular space] → Potassium [cytosol]
   Genes: WP_087869164.1

18. Maltose transport via ABC system, EC 3.6.3.19
   ATP [cytosol] + H2O [cytosol] + Maltose [extracellular space] → ADP [cytosol] + H+ [cytosol] + Maltose [cytosol] + Phosphate [cytosol]

19. Magnesium transport in/out via permease (no H+)
   Magnesium [extracellular space] → Magnesium [cytosol]
   Genes: WP_087870125.1

20. NADH: quinone oxidoreductas, NQR-type
   4 H+ [cytosol] + Sodium [cytosol] + NADH [cytosol] + Ubiquinone-8 [cytosol] → NAD+ [cytosol] + Ubiquinol-8 [cytosol] + 3 H+ [periplasm] + Sodium [periplasm]
   Genes: WP_087868130.1 and WP_087868131.1 and WP_087868132.1 and WP_087868133.1 and WP_087868134.1 and WP_087868135.1

21. Ammonia ireversible transport (periplasm)
   H+ [periplasm] + Ammonium [periplasm] → H+ [cytosol] + Ammonium [cytosol]
   Genes: WP_087868117.1 or WP_087870962.1

22. Nitrate transport in via proton symport
   H+ [extracellular space] + Nitrate [extracellular space] → H+ [cytosol] + Nitrate [cytosol]
   Genes: WP_087868755.1

23. Octadecanoate transport via proton symport
   H+ [periplasm] + Octadecanoate (n-C18:0) [periplasm] → H+ [cytosol] + Octadecanoate (n-C18:0) [cytosol]
   Genes: WP_087868733.1

24. Octadecenoate transport via proton symport
   H+ [periplasm] + Octadecenoate (n-C18:1) [periplasm] → H+ [cytosol] + Octadecenoate (n-C18:1) [cytosol]
   Genes: WP_087868733.1

25. Ferredoxin:NAD oxidoreductase ( 2 protons traslocation)
   3 H+ [cytosol] + NAD+ [cytosol] + Ferredoxin (reduced form 4:2) [cytosol] → NADH [cytosol] + 2 H+ [extracellular space] + Ferredoxin (oxidized form 4:2) [cytosol]
   Genes: WP_087868813.1 and WP_087868814.1 and WP_087868815.1 and WP_087868817.1 and WP_087869759.1 and WP_087869763.1

26. Sulfate transport in via proton symport
   H+ [extracellular space] + Sulfate [extracellular space] → H+ [cytosol] + Sulfate [cytosol]
   Genes: WP_087868113.1

27. Sulfur diffusion
   Sulfur [extracellular space] ⇌ Sulfur [cytosol]
   Genes: none (spontaneous)

28. Tetradecanoate transport via proton symport
   H+ [periplasm] + Tetradecanoate (n-C14:0) [periplasm] → H+ [cytosol] + Tetradecanoate (n-C14:0) [cytosol]

29. Urate permease
   H+ [extracellular space] + Urate [extracellular space] ⇌ H+ [cytosol] + Urate [cytosol]

30. Nitrite transport in via proton symport, reversible
   H+ [extracellular space] + Nitrite [extracellular space] ⇌ H+ [cytosol] + Nitrite [cytosol]
   Genes: WP_087868974.1

31. Nitrate transport in via nitrite antiport
   Nitrite [cytosol] + Nitrate [extracellular space] → Nitrate [cytosol] + Nitrite [extracellular space]
   Genes: WP_087868755.1 or WP_087868974.1

Subsystem: Transport